Prephenate biosynthesis in Helicobacter magdeburgensis

Class: Metabolic intermediate biosynthesis. Proteins placed by automatic annotation (unreviewed entries).

Sub-pathway: prephenate from chorismate
Step 1 of 1: chorismate mutase (EC 5.4.99.5); prephenate dehydratase (EC 4.2.1.51). Genes: pheA (LS74_006430, A0A4U8SYW7)
  chorismate = prephenate [RHEA:13897]
  prephenate + H(+) = 3-phenylpyruvate + CO2 + H2O [RHEA:21648]
